Thiamine diphosphate biosynthesis in Corynebacterium appendicis CIP 107643

Class: Cofactor biosynthesis. Proteins placed by automatic annotation (unreviewed entries).

Sub-pathway: thiamine phosphate from 4-amino-2-methyl-5-diphosphomethylpyrimidine and 4-methyl-5-(2-phosphoethyl)-thiazole
Step 1 of 1: thiamine phosphate synthase (EC 2.5.1.3); hydroxymethylpyrimidine kinase (EC 2.7.1.49); phosphooxymethylpyrimidine kinase (EC 2.7.4.7). Genes: SAMN05444817_10524 (A0A1N7J9V1)
  4-methyl-5-(2-phosphooxyethyl)-thiazole + 4-amino-2-methyl-5-(diphosphooxymethyl)pyrimidine + H(+) = thiamine phosphate + diphosphate [RHEA:22328]
  2-[(2R,5Z)-2-carboxy-4-methylthiazol-5(2H)-ylidene]ethyl phosphate + 4-amino-2-methyl-5-(diphosphooxymethyl)pyrimidine + 2 H(+) = thiamine phosphate + CO2 + diphosphate [RHEA:47844]
  2-(2-carboxy-4-methylthiazol-5-yl)ethyl phosphate + 4-amino-2-methyl-5-(diphosphooxymethyl)pyrimidine + 2 H(+) = thiamine phosphate + CO2 + diphosphate [RHEA:47848]
  4-amino-5-hydroxymethyl-2-methylpyrimidine + ATP = 4-amino-2-methyl-5-(phosphooxymethyl)pyrimidine + ADP + H(+) [RHEA:23096]
  4-amino-2-methyl-5-(phosphooxymethyl)pyrimidine + ATP = 4-amino-2-methyl-5-(diphosphooxymethyl)pyrimidine + ADP [RHEA:19893]
Step 1 of 1: thiamine phosphate synthase (EC 2.5.1.3). Genes: thiE (SAMN05444817_11623, A0A1N7KAR9)
  2-(2-carboxy-4-methylthiazol-5-yl)ethyl phosphate + 4-amino-2-methyl-5-(diphosphooxymethyl)pyrimidine + 2 H(+) = thiamine phosphate + CO2 + diphosphate [RHEA:47848]
  4-methyl-5-(2-phosphooxyethyl)-thiazole + 4-amino-2-methyl-5-(diphosphooxymethyl)pyrimidine + H(+) = thiamine phosphate + diphosphate [RHEA:22328]
  2-[(2R,5Z)-2-carboxy-4-methylthiazol-5(2H)-ylidene]ethyl phosphate + 4-amino-2-methyl-5-(diphosphooxymethyl)pyrimidine + 2 H(+) = thiamine phosphate + CO2 + diphosphate [RHEA:47844]

Sub-pathway: thiamine diphosphate from thiamine phosphate
Step 1 of 1: thiamine-phosphate kinase (EC 2.7.4.16). Genes: thiL (SAMN05444817_102112, A0A1N7IUS5)
  thiamine phosphate + ATP = thiamine diphosphate + ADP [RHEA:15913]

Not placed at a step:
Member: glycine oxidase (EC 1.4.3.19). Genes: SAMN05444817_11614 (A0A1N7KA57)
  glycine + O2 + H2O = glyoxylate + H2O2 + NH4(+) [RHEA:11532]
Member: phosphomethylpyrimidine synthase (EC 4.1.99.17). Genes: thiC (SAMN05444817_11627, A0A1N7KAM3)
  5-amino-1-(5-phospho-beta-D-ribosyl)imidazole + S-adenosyl-L-methionine = 4-amino-2-methyl-5-(phosphooxymethyl)pyrimidine + CO + 5'-deoxyadenosine + formate + L-methionine + 3 H(+) [RHEA:24840]
Member: thiazole synthase (EC 2.8.1.10). Genes: SAMN05444817_11223 (A0A1N7JY30), thiG (SAMN05444817_11612, A0A1N7KA48)
  [ThiS sulfur-carrier protein]-C-terminal-Gly-aminoethanethioate + 2-iminoacetate + 1-deoxy-D-xylulose 5-phosphate = [ThiS sulfur-carrier protein]-C-terminal Gly-Gly + 2-[(2R,5Z)-2-carboxy-4-methylthiazol-5(2H)-ylidene]ethyl phosphate + 2 H2O + H(+) [RHEA:26297]
Member: aminopyrimidine aminohydrolase (EC 3.5.99.2). Genes: SAMN05444817_101287 (A0A1N7IQJ3), SAMN05444817_101286 (A0A1N7IQL3)
  4-amino-5-aminomethyl-2-methylpyrimidine + H2O = 4-amino-5-hydroxymethyl-2-methylpyrimidine + NH4(+) [RHEA:31799]
  thiamine + H2O = 5-(2-hydroxyethyl)-4-methylthiazole + 4-amino-5-hydroxymethyl-2-methylpyrimidine + H(+) [RHEA:17509]
